Gamma-glutamyl cycle

Organism: Cicer arietinum
Source: Plant Reactome R-CAR-1119342

Inferred computationally, by protein orthology, from the curated rice pathway; names of forms and residue numbers follow that pathway's proteins.

Parent pathway: Cofactor biosyntheses

Steps in order:

1. 5-oxoprolinase (ATP-hydrolysing)
OPRO + H2O + ATP -> L-Glu + Pi + ADP
Takes place in: cytosol
Catalysed by: Ca_05275, 5-oxoprolinase (ATP-hydrolyzing) activity (EC 3.5.2.9)
Where:
  OPRO = 5-oxo-L-prolinate
  L-Glu = L-glutamate(1-)
Next: step 2

2. Glutamate--cysteine ligase
L-Cys + L-Glu + ATP -> gGluCys + Pi + ADP
Takes place in: cytosol
Catalysed by: Ca_10907, glutamate-cysteine ligase activity (EC 6.3.2.2)
Where:
  L-Cys = L-cysteine zwitterion
  gGluCys = L-gamma-glutamyl-L-cysteinate(1-)
Next: step 3

3. glutathione synthetase
gGluCys + ATP + Gly -> GSH + Pi + ADP
Takes place in: cytosol
Catalysed by: Homologues of glutathione synthetase (LOC_OS12G34380.1), glutathione synthase activity (EC 6.3.2.3)
Where:
  Gly = glycine zwitterion
  GSH = glutathionate(1-)
  Homologues of glutathione synthetase (LOC_OS12G34380.1) = any of Ca_01184, Ca_01185

Participating genes (4): Ca_01184, Ca_01185, Ca_05275, Ca_10907